A KEGG organism pathway
Organism: Eupeodes corollae (Eukaryotes > Animals > Insects > Diptera)
The steps and any description are KEGG's general ones. This genome's genes are matched to them by orthology.

Interactions and regulation (reference wiring, genes placed by orthology):
- dpp activates tkv/sax.
- tkv/sax activates Mad by phosphorylation.
- tkv/sax binds wit.
- sog inhibits dpp/129944433 [BMP7]/129944434 [BMP7].
- dpp/129944433 [BMP7]/129944434 [BMP7] activates wit.
- Mad activates Med.
- The complex of Med + Mad induces expression of emc.
- rl inhibits Mad and Smox.
- Smox activates Med.
- l(2)k09913/129941145 [TMEM53] inhibits Mad.
- MAN1 inhibits Mad and Smox.
- babo activates Smox by phosphorylation.
- Dad inhibits Smox and Mad.
- Dad binds Smurf.
- Smurf inhibits babo.
- Sara dissociates from Smox.
- The complex of Med + Smox activates the complex of Dp + E2f2 + 129944686 [RBL1].
- The complex of Dp + E2f2 + 129944686 [RBL1] represses expression of Myc.
- The complex of SkpA + Cul1 + Roc1a inhibits Smox.
- Snoo binds the complex of HDAC1 + Sin3A.
- The complex of Snoo + HDAC1 + Sin3A inhibits Med.
- 129950047 [TGIF1] inhibits Smox.
- sax activates Smox by phosphorylation.
- Rho1 activates 129948210 [ROCK1].
- mts/Pp2A-29B activates S6k by dephosphorylation.

Genes:
- sog (129944000): dorsal-ventral patterning protein Sog [K04657]
- dpp (129949364): protein decapentaplegic [K04662]
- 129944433: protein 60A-like [K16621]
- 129944434: protein 60A-like [K16621]
- loh (129953997): thrombospondin type-1 domain-containing protein 4 isoform X1 [K23377]
- 129953998: thrombospondin type-1 domain-containing protein 4-like [K23377]
- tkv (129951788): bone morphogenetic protein receptor type-1B isoform X1 [K13578; EC 2.7.11.30]
- sax (129951025): activin receptor type-1 isoform X1 [K04675; EC 2.7.11.30]
- wit (129944659): bone morphogenetic protein receptor type-2 [K04671; EC 2.7.11.30]
- babo (129949221): TGF-beta receptor type-1 isoform X1 [K04674; EC 2.7.11.30]
- put (129939322): activin receptor type-2A [K13596; EC 2.7.11.30]
- Mad (129949570): protein mothers against dpp isoform X1 [K04676]
- Smox (129944190): mothers against decapentaplegic homolog 3 [K23605]
- Med (129939569): mothers against decapentaplegic homolog 4 isoform X1 [K04501]
- Dad (129943441): uncharacterized protein LOC129943441 [K04677]
- Smurf (129949677): E3 ubiquitin-protein ligase SMURF2 [K04678; EC 2.3.2.26]
- Sara (129953212): zinc finger FYVE domain-containing protein 9 [K04679]
- Roc1a (129945673): RING-box protein 1A [K03868; EC 2.3.2.32]
- Cul1 (129949130): cullin homolog 1 [K03347]
- SkpA (129947779): S-phase kinase-associated protein 1 [K03094]
- rl (129948977): mitogen-activated protein kinase ERK-A [K04371; EC 2.7.11.24]
- 129941145: transmembrane protein 53 [K28359]
- l(2)k09913 (129951408): uncharacterized protein LOC129951408 isoform X1 [K28359]
- MAN1 (129952770): inner nuclear membrane protein Man1 [K19410]
- Rho1 (129949241): ras-like GTP-binding protein Rho1 isoform X1 [K04513]
- 129948210: rho-associated protein kinase 1 isoform X1 [K04514; EC 2.7.11.39]
- Pp2A-29B (129949858): serine/threonine-protein phosphatase PP2A 65 kDa regulatory subunit [K03456]
- mts (129948846): serine/threonine-protein phosphatase PP2A [K04382; EC 3.1.3.16]
- S6k (129944096): ribosomal protein S6 kinase beta-1 [K04688; EC 2.7.11.1]
- emc (129946562): protein extra-macrochaetae [K17696]
- 129944686: retinoblastoma family protein-like [K04681]
- E2f2 (129950286): transcription factor E2F2 [K04682]
- Dp (129941645): transcription factor Dp [K04683]
- nej (129948114): histone acetyltransferase p300 isoform X1 [K04498; EC 2.3.1.48]
- Snoo (129952788): myb-like protein Q [K26503]
- Sin3A (129951624): paired amphipathic helix protein Sin3a isoform X1 [K11644]
- HDAC1 (129947168): histone deacetylase HDAC1 [K06067; EC 3.5.1.98]
- 129950047: myb-like protein P isoform X1 [K19383]
- Myc (129947883): myc protein [K04377]

This pathway is TGF-beta signaling pathway - Eupeodes corollae.
KEGG pathway ecoe04350
Class: Environmental Information Processing > Signal transduction
